UMP biosynthesis via salvage pathway in Mesobacillus campisalis

Class: Pyrimidine metabolism. Proteins placed by automatic annotation (unreviewed entries).

Sub-pathway: UMP from uracil
Step 1 of 1: uracil phosphoribosyltransferase (EC 2.4.2.9). Genes: upp (WQ57_10735, A0A0M2SW72)
  UMP + diphosphate = 5-phospho-alpha-D-ribose 1-diphosphate + uracil [RHEA:13017]

Sub-pathway: UMP from uridine
Step 1 of 1: uridine/cytidine kinase (EC 2.7.1.48). Genes: udk (WQ57_24565, A0A0M2SKK2)
  uridine + ATP = UMP + ADP + H(+) [RHEA:16825]
  cytidine + ATP = CMP + ADP + H(+) [RHEA:24674]
